Organism: Asparagus officinalis
Source: MapMan bin assignment (PLAZA 5.0)

Genes assigned to this bin (1):
- evm.TU.AsparagusV1_06.1804.V1.1

MapMan bin: Phytohormone action > abscisic acid > biosynthesis > zeaxanthin epoxidase (ABA1)
Identifier: 11.1.1.1
Parent bin: Phytohormone action > abscisic acid > biosynthesis
